A KEGG organism pathway
Organism: Vibrio chaetopteri (Prokaryotes > Bacteria > other Gammaproteobacteria > Vibrio)
The steps and any description are KEGG's general ones. This genome's genes are matched to them by orthology.

[Reaction sequence 1]
(1) Acetyl-CoA <=> Acetyl phosphate. Acetyl-CoA + Orthophosphate <=> CoA + Acetyl phosphate (R00230, EC 2.3.1.8). Catalysed by phosphate acetyltransferase: pta (PG915_05140).
(2) Acetyl phosphate <=> Acetate. ATP + Acetate <=> ADP + Acetyl phosphate (R00315, EC 2.7.2.1). Catalysed by acetate kinase: PG915_05145, PG915_22325.

[Reaction sequence 2 (genes listed for only part of it)]
(1) Acetyl-CoA => Pyruvate. Reaction R01196 or R10866. No gene is listed for this step.
(2) Pyruvate => Phosphoenolpyruvate. ATP + Pyruvate + H2O <=> AMP + Phosphoenolpyruvate + Orthophosphate (R00199, EC 2.7.9.2). Catalysed by pyruvate, water dikinase: ppsA (PG915_08215), PG915_08555.
(3) Phosphoenolpyruvate => Oxaloacetate. Orthophosphate + Oxaloacetate <=> H2O + Phosphoenolpyruvate + CO2 (R00345, EC 4.1.1.31). Catalysed by phosphoenolpyruvate carboxylase: ppc (PG915_02250).
(4) Oxaloacetate => (S)-Malate. (S)-Malate + NAD+ <=> Oxaloacetate + NADH + H+ (R00342, EC 1.1.1.37). Catalysed by malate dehydrogenase: mdh (PG915_13970).
(5) (S)-Malate <=> Fumarate. (S)-Malate <=> Fumarate + H2O (R01082, EC 4.2.1.2). Catalysed by fumarate hydratase, class I: PG915_07200.
(6) Fumarate <=> Succinate. Quinone + Succinate <=> Hydroquinone + Fumarate (R02164, EC 1.3.5.1). Catalysed by succinate dehydrogenase flavoprotein subunit: sdhA (PG915_04380); succinate dehydrogenase iron-sulfur subunit: PG915_04385; succinate dehydrogenase cytochrome b subunit: sdhC (PG915_04370); succinate dehydrogenase membrane anchor subunit: sdhD (PG915_04375); succinate dehydrogenase flavoprotein subunit: frdA (PG915_15610); succinate dehydrogenase iron-sulfur subunit: PG915_15615; succinate dehydrogenase subunit C: frdC (PG915_15620); succinate dehydrogenase subunit D: frdD (PG915_15625).
(7) Succinate => Succinyl-CoA. ATP + Succinate + CoA <=> ADP + Orthophosphate + Succinyl-CoA (R00405, EC 6.2.1.5). Catalysed by succinyl-CoA synthetase alpha subunit: sucD (PG915_04405); succinyl-CoA synthetase beta subunit: sucC (PG915_04400).
(8) Succinyl-CoA => 2-Oxoglutarate. Reaction R01197. No gene is listed for this step.
(9) 2-Oxoglutarate => Isocitrate. Isocitrate + NADP+ <=> 2-Oxoglutarate + CO2 + NADPH + H+ (R00267, EC 1.1.1.42). Catalysed by isocitrate dehydrogenase: PG915_11245.
(10) Isocitrate => cis-Aconitate. Isocitrate <=> cis-Aconitate + H2O (R01900, EC 4.2.1.3). Catalysed by aconitate hydratase 2 / 2-methylisocitrate dehydratase: acnB (PG915_03170).
(11) cis-Aconitate => Citrate. Citrate <=> cis-Aconitate + H2O (R01325, EC 4.2.1.3). Catalysed by aconitate hydratase 2 / 2-methylisocitrate dehydratase: acnB.
(12) Citrate => (3S)-Citryl-CoA. Reaction R01322. No gene is listed for this step.
(13) (3S)-Citryl-CoA => Oxaloacetate + Acetyl-CoA. Reaction R00354. No gene is listed for this step.

[Further reactions]
Acetyl-CoA => Malonyl-CoA. ATP + Acetyl-CoA + HCO3- <=> ADP + Orthophosphate + Malonyl-CoA (R00742, EC 6.4.1.2). Catalysed by acetyl-CoA carboxylase, biotin carboxylase subunit: accC (PG915_15910); acetyl-CoA carboxylase carboxyl transferase subunit alpha: accA (PG915_04330); acetyl-CoA carboxylase carboxyl transferase subunit beta: accD (PG915_05960); acetyl-CoA carboxylase biotin carboxyl carrier protein: accB (PG915_15905).
Acetoacetyl-CoA => Acetyl-CoA. 2 Acetyl-CoA <=> CoA + Acetoacetyl-CoA (R00238, EC 2.3.1.9). Catalysed by acetyl-CoA C-acetyltransferase: PG915_09335, PG915_22390.
Formate + Tetrahydrofolate => 10-Formyltetrahydrofolate. Tetrahydrofolate + Formate + ATP <=> ADP + Orthophosphate + 10-Formyltetrahydrofolate (R00943, EC 6.3.4.3). Catalysed by formate--tetrahydrofolate ligase: PG915_23630.
10-Formyltetrahydrofolate => 5,10-Methenyltetrahydrofolate. 5,10-Methenyltetrahydrofolate + H2O <=> 10-Formyltetrahydrofolate + H+ (R01655, EC 3.5.4.9). Catalysed by methylenetetrahydrofolate dehydrogenase (NADP+) / methenyltetrahydrofolate cyclohydrolase: folD (PG915_04545).
5,10-Methenyltetrahydrofolate => 5,10-Methylenetetrahydrofolate. 5,10-Methylenetetrahydrofolate + NADP+ <=> 5,10-Methenyltetrahydrofolate + NADPH (R01220, EC 1.5.1.5). Catalysed by methylenetetrahydrofolate dehydrogenase (NADP+) / methenyltetrahydrofolate cyclohydrolase: folD.
5,10-Methylenetetrahydrofolate => 5-Methyltetrahydrofolate. 5-Methyltetrahydrofolate + NAD+ <=> 5,10-Methylenetetrahydrofolate + NADH + H+ (R07168, EC 1.5.1.54). Catalysed by methylenetetrahydrofolate reductase (NADH): metF (PG915_02240).
Acetate => Acetyl-CoA. ATP + Acetate + CoA <=> AMP + Diphosphate + Acetyl-CoA (R00235, EC 6.2.1.1). Catalysed by acetyl-CoA synthetase: acs (PG915_15895).

This pathway is Carbon fixation pathways in prokaryotes - Vibrio chaetopteri.
KEGG pathway vck00720
Class: Metabolism > Energy metabolism

[Modules complete in this genome]
Phosphate acetyltransferase-acetate kinase pathway, acetyl-CoA => acetate (M00579)
